# Taurine and hypotaurine metabolism - Chelatococcus sp. CO-6
KEGG pathway chel00430
Organism: Chelatococcus sp. CO-6 (Prokaryotes > Bacteria > Alphaproteobacteria > Chelatococcus)
Genes are placed on KEGG's reference pathway by orthology. The organism may not use every step.
Class: Metabolism > Metabolism of other amino acids

## Phosphate acetyltransferase-acetate kinase pathway, acetyl-CoA => acetate (module M00579, complete in this genome)
Step 1: Acetyl-CoA <=> Acetyl phosphate. Acetyl-CoA + Orthophosphate <=> CoA + Acetyl phosphate (R00230, EC 2.3.1.8). Catalysed by phosphate acetyltransferase: AL346_16095, AL346_17230.
Step 2: Acetyl phosphate <=> Acetate. ATP + Acetate <=> ADP + Acetyl phosphate (R00315, EC 2.7.2.1). Catalysed by acetate kinase: AL346_10555, AL346_16100, AL346_17235.

## Further reactions
- L-Glutamate => 2-Oxoglutarate. L-Glutamate + NAD+ + H2O <=> 2-Oxoglutarate + Ammonia + NADH + H+ (R00243, EC 1.4.1.2). Catalysed by glutamate dehydrogenase: AL346_09075.
- Taurine => 5-L-Glutamyl-taurine. (5-L-Glutamyl)-peptide + Taurine <=> Peptide + 5-L-Glutamyl-taurine (R01687, EC 2.3.2.2). Catalysed by gamma-glutamyltranspeptidase / glutathione hydrolase: ggt (AL346_09160), AL346_10385.

## Modules complete in this genome
- Phosphate acetyltransferase-acetate kinase pathway, acetyl-CoA => acetate (M00579)
